Cell division > meiotic recombination > meiotic crossover > class I interference-sensitive crossover pathway > MutL-gamma endonuclease heterodimer
Oryza sativa Japonica Group, MapMan bin assignment (MapMan store resource 541)

Identifier: 13.3.5.1.2
Parent bin: Cell division > meiotic recombination > meiotic crossover > class I interference-sensitive crossover pathway
Child terms with annotated genes: Cell division > meiotic recombination > meiotic crossover > class I interference-sensitive crossover pathway > MutL-gamma endonuclease heterodimer > component MLH1 (1); Cell division > meiotic recombination > meiotic crossover > class I interference-sensitive crossover pathway > MutL-gamma endonuclease heterodimer > component MLH3 (1)

Cell division > meiotic recombination > meiotic crossover > class I interference-sensitive crossover pathway > MutL-gamma endonuclease heterodimer > component MLH1 (1):
LOC4325393

Cell division > meiotic recombination > meiotic crossover > class I interference-sensitive crossover pathway > MutL-gamma endonuclease heterodimer > component MLH3 (1):
LOC_Os09g37930
